Pentose and glucuronate interconversion in Hungatella effluvii

Class: Carbohydrate metabolism. Proteins placed by automatic annotation (unreviewed entries).

Member: mannonate dehydratase (EC 4.2.1.8). Genes: uxuA (DFR60_103368, A0A2V3Y8Q5), uxuA (DFR60_101296, A0A2V3YEF4)
  D-mannonate = 2-dehydro-3-deoxy-D-gluconate + H2O [RHEA:20097]
Member: glucuronate isomerase (EC 5.3.1.12). Genes: uxaC (DFR60_114146, A0A2V3XXU8)
  aldehydo-D-galacturonate = keto-D-tagaturonate [RHEA:27702]
  D-glucuronate = D-fructuronate [RHEA:13049]
